Organism: Homo sapiens

Components:
WWP2 (NEDD4-like E3 ubiquitin-protein ligase WWP2, UniProt O00308)
NUDT21 (Cleavage and polyadenylation specificity factor subunit 5, UniProt O43809)
CPSF6 (Cleavage and polyadenylation specificity factor subunit 6, UniProt Q16630)
RC3H1 (Roquin-1, UniProt Q5TC82)
USP6NL (USP6 N-terminal-like protein, UniProt Q92738)
TMEM51 (Transmembrane protein 51, UniProt Q9NW97)

hu.MAP: huMAP3_07604.1
Evidence: machine learning method evidence used in automatic assertion (ECO:0008004)

Complex: Predicted complex CPSF6-NUDT21-RC3H1-TMEM51 and others
Complex Portal accession: CPX-14602